EMBL GEMs Loktanella fryxellensis DSM 16213: Anaplerotic Reactions
Organism: Loktanella fryxellensis DSM 16213
5 reactions and 7 genes.
The model file names no subsystems; reactions are grouped by the subsystem or pathway that their identifiers have in BiGG, VMH, KEGG or MetaCyc, so a group may be only a fragment of its pathway.

1. Malate synthase, EC 2.3.3.9
   Acetyl-CoA + Glyoxylate + H2O → CoA + H+ + L-Malate  (cytosol)
   Genes: WP_089898132.1

2. Malic enzyme (NADP), EC 1.1.1.40
   L-Malate + NADP+ → CO2 + NADPH + Pyruvate  (cytosol)
   Genes: WP_089897919.1 or WP_089901893.1

3. Inorganic diphosphatase, EC 3.6.1.1
   H2O + Diphosphate → H+ + 2 Phosphate  (cytosol)
   Genes: WP_089897971.1 or WP_089901434.1 or WP_089903100.1

4. Inorganic triphosphatase, EC 3.6.1.25
   H2O + Inorganic triphosphate → H+ + Phosphate + Diphosphate  (cytosol)
   Genes: WP_089897971.1 or WP_089903100.1

5. Phosphoenolpyruvate carboxykinase, EC 4.1.1.49
   ATP + Oxaloacetate → ADP + CO2 + Phosphoenolpyruvate  (cytosol)
   Genes: WP_089900394.1

Genes: WP_089898132.1, WP_089897919.1, WP_089901893.1, WP_089897971.1, WP_089901434.1, WP_089903100.1, WP_089900394.1